Fatty acid biosynthesis - Cedecea davisae
KEGG pathway cdav00061
Organism: Cedecea davisae (Prokaryotes > Bacteria > Enterobacteria > Cedecea)
The steps and any description are KEGG's general ones. This genome's genes are matched to them by orthology.
Only part of this genome's gene assignments is listed here.
Class: Metabolism > Lipid metabolism

## Reactions
  Acetyl-[acyl-carrier protein] + Malonyl-[acyl-carrier protein] => Acetoacetyl-[acp]. Acetyl-[acyl-carrier protein] + Malonyl-[acyl-carrier protein] <=> Acetoacetyl-[acp] + CO2 + Acyl-carrier protein (R04355, EC 2.3.1.179, 2.3.1.41). Catalysed by 3-oxoacyl-[acyl-carrier-protein] synthase I: fabB (ACG1VR_06635); 3-oxoacyl-[acyl-carrier-protein] synthase II: fabF (ACG1VR_14565).
  (3R)-3-Hydroxybutanoyl-[acyl-carrier protein] <=> But-2-enoyl-[acyl-carrier protein]. (3R)-3-Hydroxybutanoyl-[acyl-carrier protein] <=> But-2-enoyl-[acyl-carrier protein] + H2O (R04428, EC 4.2.1.59). Catalysed by 3-hydroxyacyl-[acyl-carrier protein] dehydratase / trans-2-decenoyl-[acyl-carrier protein] isomerase: fabA (ACG1VR_15525).
  But-2-enoyl-[acyl-carrier protein] <=> Butyryl-[acp]. Butyryl-[acp] + NAD+ <=> But-2-enoyl-[acyl-carrier protein] + NADH + H+ (R04429, EC 1.3.1.9). Catalysed by enoyl-[acyl-carrier protein] reductase I: fabI (ACG1VR_10815).
  But-2-enoyl-[acyl-carrier protein] <=> Butyryl-[acp]. Butyryl-[acp] + NADP+ <=> But-2-enoyl-[acyl-carrier protein] + NADPH + H+ (R04430, EC 1.3.1.10). Catalysed by enoyl-[acyl-carrier protein] reductase I: fabI.
  Butyryl-[acp] + Malonyl-[acyl-carrier protein] => 3-Oxohexanoyl-[acp]. Butyryl-[acp] + Malonyl-[acyl-carrier protein] <=> 3-Oxohexanoyl-[acp] + CO2 + Acyl-carrier protein (R04952, EC 2.3.1.179, 2.3.1.41). Catalysed by 3-oxoacyl-[acyl-carrier-protein] synthase I: fabB; 3-oxoacyl-[acyl-carrier-protein] synthase II: fabF.
  (3R)-3-Hydroxyhexanoyl-[acyl-carrier protein] <=> trans-Hex-2-enoyl-[acp]. (3R)-3-Hydroxyhexanoyl-[acyl-carrier protein] <=> trans-Hex-2-enoyl-[acp] + H2O (R04954, EC 4.2.1.59). Catalysed by 3-hydroxyacyl-[acyl-carrier protein] dehydratase / trans-2-decenoyl-[acyl-carrier protein] isomerase: fabA.
  trans-Hex-2-enoyl-[acp] <=> Hexanoyl-[acp]. Hexanoyl-[acp] + NAD+ <=> trans-Hex-2-enoyl-[acp] + NADH + H+ (R04955, EC 1.3.1.9). Catalysed by enoyl-[acyl-carrier protein] reductase I: fabI.
  trans-Hex-2-enoyl-[acp] <=> Hexanoyl-[acp]. Hexanoyl-[acp] + NADP+ <=> trans-Hex-2-enoyl-[acp] + NADPH + H+ (R04956, EC 1.3.1.10). Catalysed by enoyl-[acyl-carrier protein] reductase I: fabI.
  Hexanoyl-[acp] + Malonyl-[acyl-carrier protein] => 3-Oxooctanoyl-[acp]. Hexanoyl-[acp] + Malonyl-[acyl-carrier protein] <=> 3-Oxooctanoyl-[acp] + CO2 + Acyl-carrier protein (R04957, EC 2.3.1.179, 2.3.1.41). Catalysed by 3-oxoacyl-[acyl-carrier-protein] synthase I: fabB; 3-oxoacyl-[acyl-carrier-protein] synthase II: fabF.
  (3R)-3-Hydroxyoctanoyl-[acyl-carrier protein] <=> trans-Oct-2-enoyl-[acp]. (3R)-3-Hydroxyoctanoyl-[acyl-carrier protein] <=> trans-Oct-2-enoyl-[acp] + H2O (R04537, EC 4.2.1.59). Catalysed by 3-hydroxyacyl-[acyl-carrier protein] dehydratase / trans-2-decenoyl-[acyl-carrier protein] isomerase: fabA.
  trans-Oct-2-enoyl-[acp] <=> Octanoyl-[acp]. Octanoyl-[acp] + NAD+ <=> trans-Oct-2-enoyl-[acp] + NADH + H+ (R04958, EC 1.3.1.9). Catalysed by enoyl-[acyl-carrier protein] reductase I: fabI.
  trans-Oct-2-enoyl-[acp] <=> Octanoyl-[acp]. Octanoyl-[acp] + NADP+ <=> trans-Oct-2-enoyl-[acp] + NADPH + H+ (R04959, EC 1.3.1.10). Catalysed by enoyl-[acyl-carrier protein] reductase I: fabI.
  Octanoyl-[acp] + Malonyl-[acyl-carrier protein] => 3-Oxodecanoyl-[acp]. Octanoyl-[acp] + Malonyl-[acyl-carrier protein] <=> 3-Oxodecanoyl-[acp] + CO2 + Acyl-carrier protein (R04960, EC 2.3.1.179, 2.3.1.41). Catalysed by 3-oxoacyl-[acyl-carrier-protein] synthase I: fabB; 3-oxoacyl-[acyl-carrier-protein] synthase II: fabF.
  (3R)-3-Hydroxydecanoyl-[acyl-carrier protein] <=> trans-Dec-2-enoyl-[acp]. (3R)-3-Hydroxydecanoyl-[acyl-carrier protein] <=> trans-Dec-2-enoyl-[acp] + H2O (R04535, EC 4.2.1.59). Catalysed by 3-hydroxyacyl-[acyl-carrier protein] dehydratase / trans-2-decenoyl-[acyl-carrier protein] isomerase: fabA.
  trans-Dec-2-enoyl-[acp] <=> Decanoyl-[acp]. Decanoyl-[acp] + NAD+ <=> trans-Dec-2-enoyl-[acp] + NADH + H+ (R04961, EC 1.3.1.9). Catalysed by enoyl-[acyl-carrier protein] reductase I: fabI.
  trans-Dec-2-enoyl-[acp] <=> Decanoyl-[acp]. Decanoyl-[acp] + NADP+ <=> trans-Dec-2-enoyl-[acp] + NADPH + H+ (R04962, EC 1.3.1.10). Catalysed by enoyl-[acyl-carrier protein] reductase I: fabI.
  Decanoyl-[acp] + Malonyl-[acyl-carrier protein] => 3-Oxododecanoyl-[acp]. Decanoyl-[acp] + Malonyl-[acyl-carrier protein] <=> 3-Oxododecanoyl-[acp] + CO2 + Acyl-carrier protein (R04963, EC 2.3.1.179, 2.3.1.41). Catalysed by 3-oxoacyl-[acyl-carrier-protein] synthase I: fabB; 3-oxoacyl-[acyl-carrier-protein] synthase II: fabF.
  (3R)-3-Hydroxydodecanoyl-[acyl-carrier protein] <=> trans-Dodec-2-enoyl-[acp]. (3R)-3-Hydroxydodecanoyl-[acyl-carrier protein] <=> trans-Dodec-2-enoyl-[acp] + H2O (R04965, EC 4.2.1.59). Catalysed by 3-hydroxyacyl-[acyl-carrier protein] dehydratase / trans-2-decenoyl-[acyl-carrier protein] isomerase: fabA.
  trans-Dodec-2-enoyl-[acp] <=> Dodecanoyl-[acyl-carrier protein]. Dodecanoyl-[acyl-carrier protein] + NAD+ <=> trans-Dodec-2-enoyl-[acp] + NADH + H+ (R04724, EC 1.3.1.9). Catalysed by enoyl-[acyl-carrier protein] reductase I: fabI.
  trans-Dodec-2-enoyl-[acp] <=> Dodecanoyl-[acyl-carrier protein]. Dodecanoyl-[acyl-carrier protein] + NADP+ <=> trans-Dodec-2-enoyl-[acp] + NADPH + H+ (R04725, EC 1.3.1.10). Catalysed by enoyl-[acyl-carrier protein] reductase I: fabI.
  Dodecanoyl-[acyl-carrier protein] + Malonyl-[acyl-carrier protein] => 3-Oxotetradecanoyl-[acp]. Dodecanoyl-[acyl-carrier protein] + Malonyl-[acyl-carrier protein] <=> 3-Oxotetradecanoyl-[acp] + CO2 + Acyl-carrier protein (R04726, EC 2.3.1.179, 2.3.1.41). Catalysed by 3-oxoacyl-[acyl-carrier-protein] synthase I: fabB; 3-oxoacyl-[acyl-carrier-protein] synthase II: fabF.
  (3R)-3-Hydroxytetradecanoyl-[acyl-carrier protein] <=> trans-Tetradec-2-enoyl-[acp]. (3R)-3-Hydroxytetradecanoyl-[acyl-carrier protein] <=> trans-Tetradec-2-enoyl-[acp] + H2O (R04568, EC 4.2.1.59). Catalysed by 3-hydroxyacyl-[acyl-carrier protein] dehydratase / trans-2-decenoyl-[acyl-carrier protein] isomerase: fabA.
  trans-Tetradec-2-enoyl-[acp] <=> Tetradecanoyl-[acp]. Tetradecanoyl-[acp] + NAD+ <=> trans-Tetradec-2-enoyl-[acp] + NADH + H+ (R04966, EC 1.3.1.9). Catalysed by enoyl-[acyl-carrier protein] reductase I: fabI.
  trans-Tetradec-2-enoyl-[acp] <=> Tetradecanoyl-[acp]. Tetradecanoyl-[acp] + NADP+ <=> trans-Tetradec-2-enoyl-[acp] + NADPH + H+ (R04967, EC 1.3.1.10). Catalysed by enoyl-[acyl-carrier protein] reductase I: fabI.
  Tetradecanoyl-[acp] + Malonyl-[acyl-carrier protein] => 3-Oxohexadecanoyl-[acp]. Tetradecanoyl-[acp] + Malonyl-[acyl-carrier protein] <=> 3-Oxohexadecanoyl-[acp] + CO2 + Acyl-carrier protein (R04968, EC 2.3.1.179, 2.3.1.41). Catalysed by 3-oxoacyl-[acyl-carrier-protein] synthase I: fabB; 3-oxoacyl-[acyl-carrier-protein] synthase II: fabF.
  (3R)-3-Hydroxypalmitoyl-[acyl-carrier protein] <=> trans-Hexadec-2-enoyl-[acp]. (3R)-3-Hydroxypalmitoyl-[acyl-carrier protein] <=> trans-Hexadec-2-enoyl-[acp] + H2O (R04544, EC 4.2.1.59). Catalysed by 3-hydroxyacyl-[acyl-carrier protein] dehydratase / trans-2-decenoyl-[acyl-carrier protein] isomerase: fabA.
  trans-Hexadec-2-enoyl-[acp] <=> Hexadecanoyl-[acp]. Hexadecanoyl-[acp] + NAD+ <=> trans-Hexadec-2-enoyl-[acp] + NADH + H+ (R04969, EC 1.3.1.9). Catalysed by enoyl-[acyl-carrier protein] reductase I: fabI.
  trans-Hexadec-2-enoyl-[acp] <=> Hexadecanoyl-[acp]. Hexadecanoyl-[acp] + NADP+ <=> trans-Hexadec-2-enoyl-[acp] + NADPH + H+ (R04970, EC 1.3.1.10). Catalysed by enoyl-[acyl-carrier protein] reductase I: fabI.
  Acetyl-CoA <=> Malonyl-CoA. ATP + Acetyl-CoA + HCO3- <=> ADP + Orthophosphate + Malonyl-CoA (R00742, EC 6.4.1.2). Catalysed by acetyl-CoA carboxylase, biotin carboxylase subunit: accC (ACG1VR_01860); acetyl-CoA carboxylase carboxyl transferase subunit beta: accD (ACG1VR_06670).
  Hexadecanoic acid => Palmitoyl-CoA. ATP + Hexadecanoic acid + CoA <=> AMP + Palmitoyl-CoA + Diphosphate (R01280, EC 6.2.1.3). Catalysed by long-chain-fatty-acid---CoA ligase: fadD (ACG1VR_09605).
  Acyl-[acyl-carrier protein] + Malonyl-[acyl-carrier protein] => 3-Oxoacyl-[acyl-carrier protein]. Acyl-[acyl-carrier protein] + Malonyl-[acyl-carrier protein] <=> 3-Oxoacyl-[acyl-carrier protein] + CO2 + Acyl-carrier protein (R02768, EC 2.3.1.179, 2.3.1.41). Catalysed by 3-oxoacyl-[acyl-carrier-protein] synthase I: fabB; 3-oxoacyl-[acyl-carrier-protein] synthase II: fabF.
  (3R)-3-Hydroxyacyl-[acyl-carrier protein] <=> trans-2,3-Dehydroacyl-[acyl-carrier protein]. (3R)-3-Hydroxyacyl-[acyl-carrier protein] <=> trans-2,3-Dehydroacyl-[acyl-carrier protein] + H2O (R10208, EC 4.2.1.59). Catalysed by 3-hydroxyacyl-[acyl-carrier protein] dehydratase / trans-2-decenoyl-[acyl-carrier protein] isomerase: fabA.
  trans-2,3-Dehydroacyl-[acyl-carrier protein] <=> Acyl-[acyl-carrier protein]. Acyl-[acyl-carrier protein] + NAD+ <=> trans-2,3-Dehydroacyl-[acyl-carrier protein] + NADH + H+ (R01403, EC 1.3.1.9). Catalysed by enoyl-[acyl-carrier protein] reductase I: fabI.
  trans-2,3-Dehydroacyl-[acyl-carrier protein] <=> Acyl-[acyl-carrier protein]. Acyl-[acyl-carrier protein] + NADP+ <=> trans-2,3-Dehydroacyl-[acyl-carrier protein] + NADPH + H+ (R01404, EC 1.3.1.10). Catalysed by enoyl-[acyl-carrier protein] reductase I: fabI.
  Hexadecanoyl-[acp] + Malonyl-[acyl-carrier protein] => 3-Oxostearoyl-[acp]. Hexadecanoyl-[acp] + Malonyl-[acyl-carrier protein] <=> 3-Oxostearoyl-[acp] + Acyl-carrier protein + CO2 (R07762, EC 2.3.1.179, 2.3.1.41). Catalysed by 3-oxoacyl-[acyl-carrier-protein] synthase I: fabB; 3-oxoacyl-[acyl-carrier-protein] synthase II: fabF.
  (2E)-Octadecenoyl-[acp] <=> Octadecanoyl-[acyl-carrier protein]. (2E)-Octadecenoyl-[acp] + NADH + H+ <=> Octadecanoyl-[acyl-carrier protein] + NAD+ (R07765, EC 1.3.1.9). Catalysed by enoyl-[acyl-carrier protein] reductase I: fabI.
  trans-Dec-2-enoyl-[acp] <=> cis-Dec-3-enoyl-[acp] (R07639, EC 5.3.3.14). Catalysed by 3-hydroxyacyl-[acyl-carrier protein] dehydratase / trans-2-decenoyl-[acyl-carrier protein] isomerase: fabA.
  Long-chain fatty acid => Long-chain acyl-CoA. ATP + Long-chain fatty acid + CoA <=> AMP + Diphosphate + Long-chain acyl-CoA (R00390, EC 6.2.1.3). Catalysed by long-chain-fatty-acid---CoA ligase: fadD.

## Modules complete in this genome
  beta-Oxidation, acyl-CoA synthesis (M00086)
